FMN biosynthesis in Leptobrachium leishanense

Class: Cofactor biosynthesis. Proteins placed by automatic annotation (unreviewed entries).

Sub-pathway: FMN from riboflavin (ATP route)
Step 1 of 1: riboflavin kinase (EC 2.7.1.26). Genes: ENSLLEG00000011481.1 (A0A8C5MQL1)
  riboflavin + ATP = FMN + ADP + H(+) [RHEA:14357]

Not placed at a step:
Other members. Genes: ENSLLEG00000011481.1 (A0A8C5MQ70)
